MapMan bin: Solute transport > channels > VIC superfamily > cation channel (DMI1)
Species: Vanilla planifolia
Database: MapMan bin assignment (PLAZA 5.0)
Identifier: 24.3.2.5
Parent bin: Solute transport > channels > VIC superfamily

Genes assigned to this bin (5):
HPP92_001253, HPP92_001270, HPP92_003582, HPP92_009627, HPP92_017233
